MapMan bin: Vesicle trafficking > post-Golgi trafficking > clathrin coated vesicle (CCV) machinery > TPLATE cargo co-adaptor complex > component LOLITA
Species: Allium sativum
Database: MapMan bin assignment (PLAZA 5.0)
Identifier: 22.3.1.7.3
Parent bin: Vesicle trafficking > post-Golgi trafficking > clathrin coated vesicle (CCV) machinery > TPLATE cargo co-adaptor complex

Genes assigned to this bin (2):
- Asa2G03544
- Asa6G01410
